# RNA degradation - Entomospira culicis
KEGG pathway ecul03018
Organism: Entomospira culicis (Prokaryotes > Bacteria > Spirochaetota > Entomospira)
Genes are placed on KEGG's reference pathway by orthology. The organism may not use every step.
Only part of this genome's gene assignments is listed here.
Class: Genetic Information Processing > Folding, sorting and degradation

Genes:
  pnp (PVA46_01740): polyribonucleotide nucleotidyltransferase [K00962; EC 2.7.7.8]
  eno (PVA46_04280): enolase 1/2/3 [K01689; EC 4.2.1.11]
  rho (PVA46_05865): transcription termination factor Rho [K03628]
  dnaK (PVA46_07585): molecular chaperone DnaK [K04043]
  groL (PVA46_02100): chaperonin GroEL [K04077; EC 5.6.1.7]
  rny (PVA46_01865): ribonucrease Y [K18682; EC 3.1.-.-]
